One subsystem of EMBL GEMs Pilibacter termitis ATCC BAA 1030, a genome-scale metabolic model of Pilibacter termitis ATCC BAA 1030: 4 reactions and 2 genes.
The model file names no subsystems; reactions are grouped by the subsystem or pathway that their identifiers have in BiGG, VMH, KEGG or MetaCyc, so a group may be only a fragment of its pathway.

- Alpha-D-Galactose 1-phosphate + H+ + UTP ⇌ Diphosphate + UDPgalactose in the cytosol. Galactose 1 phosphate uridylyltransferase (EC 2.7.7.64), encoded by WP_078807788.1.
- H2O + Raffinose → D-Galactose + Sucrose in the cytosol. Raffinose galactohydrolase (EC 3.2.1.22), encoded by WP_078807958.1.
- H2O + Tryptophanyl-beta-D-glucuronide → D-Glucuronate + H+ + L-Tryptophan in the cytosol. Beta-glucuronidase (tryptophanyl), no gene assigned.
- L-Tryptophan + UDP-D-glucuronate ⇌ UDP + Tryptophanyl-beta-D-glucuronide in the cytosol. Glucuronosyltransferase (tryptophanyl), no gene assigned.

Genes: WP_078807788.1, WP_078807958.1

Subsystem: Galactose metabolism